NAD biosynthesis in Thermincola potens JR

Genome GCF_000092945.1 (Clostridia); 6 of 9 orthologous groups present.

- NadB, Aspartate oxidase (COG0029; EC 1.4.3.16): THERJR_RS01145 (WP_013119134.1, 530 aa)
  L-aspartate + O2 = iminosuccinate + H2O2
- NadA, Quinolinate synthase (COG0379; EC 2.5.1.72): THERJR_RS01140 (WP_041587874.1, 305 aa)
  iminosuccinate + dihydroxyacetone phosphate = quinolinate + phosphate + 2 H2O + H(+)
- NadC, Nicotinate-nucleotide pyrophosphorylase (COG0157; EC 2.4.2.19): THERJR_RS01150 (WP_013119135.1, 284 aa)
  nicotinate beta-D-ribonucleotide + CO2 + diphosphate = quinolinate + 5-phospho-alpha-D-ribose 1-diphosphate + 2 H(+)
- NadD, Nicotinate mononucleotide adenylyltransferase (COG1057; EC 2.7.7.18): THERJR_RS12625 (WP_013121346.1, 206 aa)
  nicotinate beta-D-ribonucleotide + ATP + H(+) = deamido-NAD(+) + diphosphate
- NadE, NAD+ synthase (COG0171; EC 6.3.1.5): THERJR_RS05850 (WP_013120036.1, 648 aa)
  deamido-NAD(+) + NH4(+) + ATP = AMP + diphosphate + NAD(+) + H(+)
- PncC, Nicotinamide mononucleotide deamidase (COG1546; EC 3.5.1.42): THERJR_RS07275 (WP_013120311.1, 414 aa)
  beta-nicotinamide D-ribonucleotide + H2O = nicotinate beta-D-ribonucleotide + NH4(+)
Not found in this genome: PncB (COG1488), NadR (COG1056), NadR3 (COG3172)
